MapMan bin: Protein homeostasis > ubiquitin-proteasome system > ubiquitin-fold protein conjugation > CULLIN-based E3 ubiquitin ligase activities > CUL1-based/SCF E3 ubiquitin ligase complexes > F-BOX regulatory substrate adaptor activities > substrate adaptor
Species: Solanum tuberosum
Database: MapMan bin assignment (Mercator4 v7, UniTato)
Identifier: 19.2.2.12.3.3.24
Parent bin: Protein homeostasis > ubiquitin-proteasome system > ubiquitin-fold protein conjugation > CULLIN-based E3 ubiquitin ligase activities > CUL1-based/SCF E3 ubiquitin ligase complexes > F-BOX regulatory substrate adaptor activities

Genes assigned to this bin (2):
- Soltu.DM.02G031020
- Soltu.DM.04G023460
